Glycine biosynthesis in Virgibacillus salinus

Class: Amino-acid biosynthesis. Proteins placed by automatic annotation (unreviewed entries).

Sub-pathway: glycine from L-serine
Step 1 of 1: glycine hydroxymethyltransferase (EC 2.1.2.1). Genes: glyA (SAMN05216231_0583, A0A1H0YDQ4)
  (6R)-5,10-methylene-5,6,7,8-tetrahydrofolate + glycine + H2O = (6S)-5,6,7,8-tetrahydrofolate + L-serine [RHEA:15481]
